CDP-diacylglycerol biosynthesis in Leucobacter viscericola

Class: Phospholipid metabolism. Proteins placed by automatic annotation (unreviewed entries).

Sub-pathway: CDP-diacylglycerol from sn-glycerol 3-phosphate
Step 3 of 3: phosphatidate cytidylyltransferase (EC 2.7.7.41). Genes: G7068_02700 (A0A6G7XC96)
  a 1,2-diacyl-sn-glycero-3-phosphate + CTP + H(+) = a CDP-1,2-diacyl-sn-glycerol + diphosphate [RHEA:16229]
